Glycine biosynthesis in Chroogloeocystis siderophila 5.2 s.c.1

Class: Amino-acid biosynthesis. Proteins placed by automatic annotation (unreviewed entries).

Sub-pathway: glycine from L-serine
Step 1 of 1: glycine hydroxymethyltransferase (EC 2.1.2.1). Genes: glyA (NIES1031_11405, A0A1U7HS27)
  (6R)-5,10-methylene-5,6,7,8-tetrahydrofolate + glycine + H2O = (6S)-5,6,7,8-tetrahydrofolate + L-serine [RHEA:15481]
